Phytoene biosynthesis in Agrococcus jenensis

Class: Carotenoid biosynthesis. Proteins placed by automatic annotation (unreviewed entries).

Other members. Genes: EDD26_0860 (A0A3N2AR37)
